# Enzyme classification > EC_3 hydrolases > EC_3.4 hydrolase acting on peptide bond (peptidase)

Organism: Eucalyptus grandis
Source: MapMan bin assignment (PLAZA 5.0)

Genes assigned to this bin (31):
Eucgr.B01509, Eucgr.C00813, Eucgr.E02717, Eucgr.E02736, Eucgr.E02740, Eucgr.H04134, Eucgr.J00996, Eucgr.K01112, Eucgr.L00917, Eucgr.L00919, Eucgr.L01012, Eucgr.L03603, LOC104415557, LOC104419768, LOC104419769, LOC104440897, LOC104442082, LOC104442621, LOC104445011, LOC104446736, LOC104446892, LOC104446910, LOC104446920, LOC104446926, LOC104446991,
LOC104449888, LOC104450296, LOC104451137, LOC104456143, LOC104456145, LOC104457037

Identifier: 50.3.4
Parent bin: Enzyme classification > EC_3 hydrolases
